Organism: Oryzihumus leptocrescens. Proteins placed by automatic annotation (unreviewed entries).

Sub-pathway: UDP from UMP (UMPK route)
Step 1 of 1: UMP kinase (EC 2.7.4.22). Genes: pyrH (FB474_2539, A0A542ZLA9)
  UMP + ATP = UDP + ADP [RHEA:24400]

Sub-pathway: CTP from UDP
Step 2 of 2: CTP synthase (glutamine hydrolyzing) (EC 6.3.4.2). Genes: pyrG (FB474_2190, A0A542ZKB3)
  UTP + L-glutamine + ATP + H2O = CTP + L-glutamate + ADP + phosphate + 2 H(+) [RHEA:26426]
  L-glutamine + H2O = L-glutamate + NH4(+) [RHEA:15889]
  UTP + NH4(+) + ATP = CTP + ADP + phosphate + 2 H(+) [RHEA:16597]

Pathway: CTP biosynthesis via de novo pathway (pyrimidine metabolism) in Oryzihumus leptocrescens.
